# Biosynthesis of various plant secondary metabolites - Microbacterium terricola
KEGG pathway mtec00999
Organism: Microbacterium terricola (Prokaryotes > Bacteria > Actinomycetota > Microbacterium)
The steps and any description are KEGG's general ones. This genome's genes are matched to them by orthology.
Only part of this genome's gene assignments is listed here.
Class: Metabolism > Biosynthesis of other secondary metabolites

Reactions
- L-Methionine => S-Adenosyl-L-methionine. Orthophosphate + Diphosphate + S-Adenosyl-L-methionine <=> ATP + L-Methionine + H2O (R00177, EC 2.5.1.6). Catalysed by S-adenosylmethionine synthetase: metK (OAU46_08430).
- cis-beta-D-Glucosyl-2-hydroxycinnamate => cis-2-Hydroxycinnamate. cis-beta-D-Glucosyl-2-hydroxycinnamate + H2O <=> cis-2-Hydroxycinnamate + D-Glucose (R04998, EC 3.2.1.21). Catalysed by beta-glucosidase: OAU46_01015, OAU46_04730, OAU46_13820, OAU46_15255; beta-glucosidase: OAU46_02115, OAU46_02570, OAU46_03540, OAU46_07640, OAU46_14070, OAU46_15270.
